AGORA2 Lactobacillus sanfranciscensis TMW 1 2137: Pyrimidine catabolism
Organism: Lactobacillus sanfranciscensis TMW 1 2137
4 reactions and 3 genes.
Reactions are grouped by the subsystem they have in other AGORA2 strains.

1. Cytidine Deaminase (CYTD), EC 3.5.4.5
   Cytidine + H2O + H+ => Ammonium + Uridine  (cytoplasm)
   Genes: BGL37_RS06165
   Rhea 16072; KEGG R01878; MetaNetX MNXR97039

2. DCMP Deaminase (DCMPDA), EC 3.5.4.12
   dCMP + H2O + H+ <=> dUMP + Ammonium  (cytoplasm)
   Genes: BGL37_RS00920
   Rhea 22927; KEGG R01663; MetaNetX MNXR97185

3. Deoxycytidine Deaminase (DCYTD), EC 3.5.4.5
   Deoxycytidine + H2O + H+ => Deoxyuridine + Ammonium  (cytoplasm)
   Genes: BGL37_RS06165
   Rhea 13436; KEGG R02485; MetaNetX MNXR97207

4. DUTP Diphosphatase (DUTPDP), EC 3.6.1.-, 3.6.1.23, 3.6.1.9
   dUTP + H2O => dUMP + H+ + Diphosphate  (cytoplasm)
   Genes: BGL37_RS01990
   Rhea 10251; KEGG R02100; MetaNetX MNXR97822

Genes: BGL37_RS06165, BGL37_RS00920, BGL37_RS01990